Valine, leucine and isoleucine biosynthesis - Actinomarinicola tropica
KEGG pathway atq00290
Organism: Actinomarinicola tropica (Prokaryotes > Bacteria > Actinomycetota > Actinomarinicola)
Projected from a reference pathway through KEGG orthologs, so not all of it need apply to this organism.
Class: Metabolism > Amino acid metabolism

## Valine/isoleucine biosynthesis, pyruvate => valine / 2-oxobutanoate => isoleucine (module M00019, complete in this genome)
(1) Pyruvate => (S)-2-Acetolactate. (S)-2-Acetolactate + CO2 <=> 2 Pyruvate (R00226, EC 2.2.1.6). Catalysed by acetolactate synthase I/II/III large subunit: GH723_05905, GH723_08435; acetolactate synthase I/III small subunit: ilvN (GH723_05910).
(2) (S)-2-Acetolactate <=> 3-Hydroxy-3-methyl-2-oxobutanoic acid (R05071, EC 1.1.1.86). Catalysed by ketol-acid reductoisomerase: ilvC (GH723_05915).
(3) 3-Hydroxy-3-methyl-2-oxobutanoic acid <=> (R)-2,3-Dihydroxy-3-methylbutanoate. (R)-2,3-Dihydroxy-3-methylbutanoate + NADP+ <=> 3-Hydroxy-3-methyl-2-oxobutanoic acid + NADPH + H+ (R04440, EC 1.1.1.86). Catalysed by ketol-acid reductoisomerase: ilvC.
  Alternative to steps 2-3: (S)-2-Acetolactate => (R)-2,3-Dihydroxy-3-methylbutanoate. (R)-2,3-Dihydroxy-3-methylbutanoate + NADP+ <=> (S)-2-Acetolactate + NADPH + H+ (R04439, EC 1.1.1.86). Catalysed by ketol-acid reductoisomerase: ilvC.
(4) (R)-2,3-Dihydroxy-3-methylbutanoate => 3-Methyl-2-oxobutanoic acid. (R)-2,3-Dihydroxy-3-methylbutanoate <=> 3-Methyl-2-oxobutanoic acid + H2O (R04441, EC 4.2.1.9). Catalysed by dihydroxy-acid dehydratase: ilvD (GH723_05895).
(5) 3-Methyl-2-oxobutanoic acid => L-Valine. L-Valine + 2-Oxoglutarate <=> 3-Methyl-2-oxobutanoic acid + L-Glutamate (R01214, EC 2.6.1.42). Catalysed by branched-chain amino acid aminotransferase: GH723_06000, GH723_12375.
(6) New starting compound: 2-Oxobutanoate => (S)-2-Aceto-2-hydroxybutanoate. Pyruvate + 2-Oxobutanoate <=> (S)-2-Aceto-2-hydroxybutanoate + CO2 (R08648, EC 2.2.1.6). Catalysed by acetolactate synthase I/II/III large subunit: GH723_05905, GH723_08435; acetolactate synthase I/III small subunit: ilvN.
(7) (S)-2-Aceto-2-hydroxybutanoate <=> (R)-3-Hydroxy-3-methyl-2-oxopentanoate (R05069, EC 1.1.1.86). Catalysed by ketol-acid reductoisomerase: ilvC.
(8) (R)-3-Hydroxy-3-methyl-2-oxopentanoate <=> (R)-2,3-Dihydroxy-3-methylpentanoate. (R)-2,3-Dihydroxy-3-methylpentanoate + NADP+ <=> (R)-3-Hydroxy-3-methyl-2-oxopentanoate + NADPH + H+ (R05068, EC 1.1.1.86). Catalysed by ketol-acid reductoisomerase: ilvC.
(9) (R)-2,3-Dihydroxy-3-methylpentanoate => (S)-3-Methyl-2-oxopentanoic acid. (R)-2,3-Dihydroxy-3-methylpentanoate <=> (S)-3-Methyl-2-oxopentanoic acid + H2O (R05070, EC 4.2.1.9). Catalysed by dihydroxy-acid dehydratase: ilvD.
(10) (S)-3-Methyl-2-oxopentanoic acid => L-Isoleucine. L-Isoleucine + 2-Oxoglutarate <=> (S)-3-Methyl-2-oxopentanoic acid + L-Glutamate (R02199, EC 2.6.1.42). Catalysed by branched-chain amino acid aminotransferase: GH723_06000, GH723_12375.

## Leucine biosynthesis, 2-oxoisovalerate => 2-oxoisocaproate (module M00432, complete in this genome)
(1) 3-Methyl-2-oxobutanoic acid + Acetyl-CoA => alpha-Isopropylmalate. alpha-Isopropylmalate + CoA <=> Acetyl-CoA + 3-Methyl-2-oxobutanoic acid + H2O (R01213, EC 2.3.3.13). Catalysed by 2-isopropylmalate synthase: GH723_06005, leuA (GH723_09130).
(2) alpha-Isopropylmalate <=> (2R,3S)-3-Isopropylmalate. alpha-Isopropylmalate <=> 2-Isopropylmaleate + H2O (R03968, EC 4.2.1.33). Catalysed by 3-isopropylmalate/(R)-2-methylmalate dehydratase large subunit: GH723_00760, leuC (GH723_05950); 3-isopropylmalate/(R)-2-methylmalate dehydratase small subunit: leuD (GH723_05945). Then: (2R,3S)-3-Isopropylmalate <=> 2-Isopropylmaleate + H2O (R04001, EC 4.2.1.33). Catalysed by 3-isopropylmalate/(R)-2-methylmalate dehydratase large subunit: GH723_00760, leuC; 3-isopropylmalate/(R)-2-methylmalate dehydratase small subunit: leuD.
(3) (2R,3S)-3-Isopropylmalate => 4-Methyl-2-oxopentanoate. (2R,3S)-3-Isopropylmalate + NAD+ <=> (2S)-2-Isopropyl-3-oxosuccinate + NADH + H+ (R04426, EC 1.1.1.85). Catalysed by 3-isopropylmalate dehydrogenase: GH723_05995. Then: 4-Methyl-2-oxopentanoate + CO2 <=> (2S)-2-Isopropyl-3-oxosuccinate (R01652). Non-enzymatic.

## Isoleucine biosynthesis, pyruvate => 2-oxobutanoate (module M00535, partly present)
(1) Pyruvate => (R)-2-Methylmalate. Reaction R07399. No gene is listed for this step.
(2) (R)-2-Methylmalate => 2-Methylmaleate. (R)-2-Methylmalate <=> 2-Methylmaleate + H2O (R03896, EC 4.2.1.35). Catalysed by 3-isopropylmalate/(R)-2-methylmalate dehydratase large subunit: GH723_00760, leuC; 3-isopropylmalate/(R)-2-methylmalate dehydratase small subunit: leuD.
(3) 2-Methylmaleate => D-erythro-3-Methylmalate. 2-Methylmaleate + H2O <=> D-erythro-3-Methylmalate (R03898, EC 4.2.1.35). Catalysed by 3-isopropylmalate/(R)-2-methylmalate dehydratase large subunit: GH723_00760, leuC; 3-isopropylmalate/(R)-2-methylmalate dehydratase small subunit: leuD.
(4) D-erythro-3-Methylmalate => 2-Oxobutanoate. 2-Oxobutanoate + CO2 + NADH + H+ <=> D-erythro-3-Methylmalate + NAD+ (R00994, EC 1.1.1.85). Catalysed by 3-isopropylmalate dehydrogenase: GH723_05995.

## Further reactions
  L-Threonine => 2-Oxobutanoate. L-Threonine <=> 2-Oxobutanoate + Ammonia (R00996, EC 4.3.1.19). Catalysed by threonine dehydratase: ilvA (GH723_00195), GH723_08430.
  3-Methyl-2-oxobutanoic acid => L-Valine. L-Valine + H2O + NAD+ <=> 3-Methyl-2-oxobutanoic acid + Ammonia + NADH + H+ (R01434, EC 1.4.1.9). Catalysed by leucine dehydrogenase: GH723_10155.
  (S)-3-Methyl-2-oxopentanoic acid => L-Isoleucine. L-Isoleucine + NAD+ + H2O <=> (S)-3-Methyl-2-oxopentanoic acid + Ammonia + NADH + H+ (R02196, EC 1.4.1.9). Catalysed by leucine dehydrogenase: GH723_10155.
  L-Leucine <=> 4-Methyl-2-oxopentanoate. L-Leucine + H2O + NAD+ <=> 4-Methyl-2-oxopentanoate + Ammonia + NADH + H+ (R01088, EC 1.4.1.9). Catalysed by leucine dehydrogenase: GH723_10155.
  L-Leucine <=> 4-Methyl-2-oxopentanoate. L-Leucine + 2-Oxoglutarate <=> 4-Methyl-2-oxopentanoate + L-Glutamate (R01090, EC 2.6.1.42). Catalysed by branched-chain amino acid aminotransferase: GH723_06000, GH723_12375.

## Modules complete in this genome
  Valine/isoleucine biosynthesis, pyruvate => valine / 2-oxobutanoate => isoleucine (M00019)
  Isoleucine biosynthesis, threonine => 2-oxobutanoate => isoleucine (M00570)
  Leucine biosynthesis, 2-oxoisovalerate => 2-oxoisocaproate (M00432)
